2-deoxy-D-ribose 1-phosphate degradation in Aspergillus aculeatus ATCC 16872

Class: Carbohydrate degradation. Proteins placed by automatic annotation (unreviewed entries).

Sub-pathway: D-glyceraldehyde 3-phosphate and acetaldehyde from 2-deoxy-alpha-D-ribose 1-phosphate
Step 2 of 2: deoxyribose-phosphate aldolase (EC 4.1.2.4). Genes: ASPACDRAFT_50698 (A0A1L9X0H1)
  2-deoxy-D-ribose 5-phosphate = D-glyceraldehyde 3-phosphate + acetaldehyde [RHEA:12821]

Not placed at a step:
Other members. Genes: ASPACDRAFT_42242 (A0A1L9WX95)
